Valine, leucine and isoleucine biosynthesis - Algoriphagus halophytocola
KEGG pathway ahao00290
Organism: Algoriphagus halophytocola (Prokaryotes > Bacteria > Bacteroidota > Algoriphagus)
Derived from the reference map by orthology, which does not show that the pathway is active here.
Only part of this genome's gene assignments is listed here.
Class: Metabolism > Amino acid metabolism

## Valine/isoleucine biosynthesis, pyruvate => valine / 2-oxobutanoate => isoleucine (module M00019, complete in this genome)
Step 1: Pyruvate => (S)-2-Acetolactate. (S)-2-Acetolactate + CO2 <=> 2 Pyruvate (R00226, EC 2.2.1.6). Catalysed by acetolactate synthase I/II/III large subunit: ilvB (OM944_09500); acetolactate synthase I/III small subunit: ilvN (OM944_09495).
Step 2: (S)-2-Acetolactate <=> 3-Hydroxy-3-methyl-2-oxobutanoic acid (R05071, EC 1.1.1.86). Catalysed by ketol-acid reductoisomerase: ilvC (OM944_09490).
Step 3: 3-Hydroxy-3-methyl-2-oxobutanoic acid <=> (R)-2,3-Dihydroxy-3-methylbutanoate. (R)-2,3-Dihydroxy-3-methylbutanoate + NADP+ <=> 3-Hydroxy-3-methyl-2-oxobutanoic acid + NADPH + H+ (R04440, EC 1.1.1.86). Catalysed by ketol-acid reductoisomerase: ilvC.
- Alternative to steps 2-3: (S)-2-Acetolactate => (R)-2,3-Dihydroxy-3-methylbutanoate. (R)-2,3-Dihydroxy-3-methylbutanoate + NADP+ <=> (S)-2-Acetolactate + NADPH + H+ (R04439, EC 1.1.1.86). Catalysed by ketol-acid reductoisomerase: ilvC.
Step 4: (R)-2,3-Dihydroxy-3-methylbutanoate => 3-Methyl-2-oxobutanoic acid. (R)-2,3-Dihydroxy-3-methylbutanoate <=> 3-Methyl-2-oxobutanoic acid + H2O (R04441, EC 4.2.1.9). Catalysed by dihydroxy-acid dehydratase: ilvD (OM944_09505).
Step 5: 3-Methyl-2-oxobutanoic acid => L-Valine. L-Valine + 2-Oxoglutarate <=> 3-Methyl-2-oxobutanoic acid + L-Glutamate (R01214, EC 2.6.1.42). Catalysed by branched-chain amino acid aminotransferase: OM944_07720.
Step 6: New starting compound: 2-Oxobutanoate => (S)-2-Aceto-2-hydroxybutanoate. Pyruvate + 2-Oxobutanoate <=> (S)-2-Aceto-2-hydroxybutanoate + CO2 (R08648, EC 2.2.1.6). Catalysed by acetolactate synthase I/II/III large subunit: ilvB; acetolactate synthase I/III small subunit: ilvN.
Step 7: (S)-2-Aceto-2-hydroxybutanoate <=> (R)-3-Hydroxy-3-methyl-2-oxopentanoate (R05069, EC 1.1.1.86). Catalysed by ketol-acid reductoisomerase: ilvC.
Step 8: (R)-3-Hydroxy-3-methyl-2-oxopentanoate <=> (R)-2,3-Dihydroxy-3-methylpentanoate. (R)-2,3-Dihydroxy-3-methylpentanoate + NADP+ <=> (R)-3-Hydroxy-3-methyl-2-oxopentanoate + NADPH + H+ (R05068, EC 1.1.1.86). Catalysed by ketol-acid reductoisomerase: ilvC.
Step 9: (R)-2,3-Dihydroxy-3-methylpentanoate => (S)-3-Methyl-2-oxopentanoic acid. (R)-2,3-Dihydroxy-3-methylpentanoate <=> (S)-3-Methyl-2-oxopentanoic acid + H2O (R05070, EC 4.2.1.9). Catalysed by dihydroxy-acid dehydratase: ilvD.
Step 10: (S)-3-Methyl-2-oxopentanoic acid => L-Isoleucine. L-Isoleucine + 2-Oxoglutarate <=> (S)-3-Methyl-2-oxopentanoic acid + L-Glutamate (R02199, EC 2.6.1.42). Catalysed by branched-chain amino acid aminotransferase: OM944_07720.

## Isoleucine biosynthesis, pyruvate => 2-oxobutanoate (module M00535, complete in this genome)
Step 1: Pyruvate => (R)-2-Methylmalate. Reaction R07399.
Step 2: (R)-2-Methylmalate => 2-Methylmaleate. (R)-2-Methylmalate <=> 2-Methylmaleate + H2O (R03896, EC 4.2.1.35). Catalysed by 3-isopropylmalate/(R)-2-methylmalate dehydratase large subunit: leuC (OM944_09480); 3-isopropylmalate/(R)-2-methylmalate dehydratase small subunit: leuD (OM944_09475).
Step 3: 2-Methylmaleate => D-erythro-3-Methylmalate. 2-Methylmaleate + H2O <=> D-erythro-3-Methylmalate (R03898, EC 4.2.1.35). Catalysed by 3-isopropylmalate/(R)-2-methylmalate dehydratase large subunit: leuC; 3-isopropylmalate/(R)-2-methylmalate dehydratase small subunit: leuD.
Step 4: D-erythro-3-Methylmalate => 2-Oxobutanoate. 2-Oxobutanoate + CO2 + NADH + H+ <=> D-erythro-3-Methylmalate + NAD+ (R00994, EC 1.1.1.85). Catalysed by 3-isopropylmalate dehydrogenase: leuB (OM944_09465).

## Leucine biosynthesis, 2-oxoisovalerate => 2-oxoisocaproate (module M00432, complete in this genome)
Step 1: 3-Methyl-2-oxobutanoic acid + Acetyl-CoA => alpha-Isopropylmalate. Reaction R01213.
Step 2: alpha-Isopropylmalate <=> (2R,3S)-3-Isopropylmalate. alpha-Isopropylmalate <=> 2-Isopropylmaleate + H2O (R03968, EC 4.2.1.33). Catalysed by 3-isopropylmalate/(R)-2-methylmalate dehydratase large subunit: leuC; 3-isopropylmalate/(R)-2-methylmalate dehydratase small subunit: leuD. Then: (2R,3S)-3-Isopropylmalate <=> 2-Isopropylmaleate + H2O (R04001, EC 4.2.1.33). Catalysed by 3-isopropylmalate/(R)-2-methylmalate dehydratase large subunit: leuC; 3-isopropylmalate/(R)-2-methylmalate dehydratase small subunit: leuD.
Step 3: (2R,3S)-3-Isopropylmalate => 4-Methyl-2-oxopentanoate. (2R,3S)-3-Isopropylmalate + NAD+ <=> (2S)-2-Isopropyl-3-oxosuccinate + NADH + H+ (R04426, EC 1.1.1.85). Catalysed by 3-isopropylmalate dehydrogenase: leuB. Then: 4-Methyl-2-oxopentanoate + CO2 <=> (2S)-2-Isopropyl-3-oxosuccinate (R01652). Non-enzymatic.

## Further reactions
- L-Leucine <=> 4-Methyl-2-oxopentanoate. L-Leucine + 2-Oxoglutarate <=> 4-Methyl-2-oxopentanoate + L-Glutamate (R01090, EC 2.6.1.42). Catalysed by branched-chain amino acid aminotransferase: OM944_07720.

## Modules complete in this genome
- Valine/isoleucine biosynthesis, pyruvate => valine / 2-oxobutanoate => isoleucine (M00019)
- Isoleucine biosynthesis, pyruvate => 2-oxobutanoate (M00535)
- Leucine biosynthesis, 2-oxoisovalerate => 2-oxoisocaproate (M00432)
